Pyruvate metabolism in Galbibacter marinus ck I2 15
Subsystem of EMBL GEMs Galbibacter marinus ck I2 15, a genome-scale metabolic model of Galbibacter marinus ck I2 15. It holds 8 reactions and 5 genes.
The model file names no subsystems; reactions are grouped by the subsystem or pathway that their identifiers have in BiGG, VMH, KEGG or MetaCyc, so a group may be only a fragment of its pathway.

reaction | equation | compartment | EC | gene rule | PMID
ACKr: Acetate kinase | Acetate + ATP <-> Acetyl phosphate + ADP | cytosol | 2.7.2.15 | WP_008990778.1 | -
PTAr: Phosphotransacetylase | Acetyl-CoA + Phosphate <-> Acetyl phosphate + CoA | cytosol | 2.3.1.8 | WP_008990779.1 | -
ACS: Acetyl-CoA synthetase | Acetate + ATP + CoA -> Acetyl-CoA + AMP + Diphosphate | cytosol | 6.2.1.1 | WP_008990967.1 | -
ACALD: Acetaldehyde dehydrogenase (acetylating) | Acetaldehyde + CoA + NAD+ <-> Acetyl-CoA + H+ + NADH | cytosol | 1.2.1.10 | WP_008991811.1 | -
LALDO: D-Lactaldehyde NAD+ oxidoreductase (glutathione-formylating) | Reduced glutathione + D-Lactaldehyde + NAD+ <-> H+ + (R)-S-Lactoylglutathione + NADH | cytosol | - | - | -
LDH_D: D-lactate dehydrogenase | D-Lactate + NAD+ <-> H+ + NADH + Pyruvate | cytosol | 1.1.1.28 | WP_008616405.1 | -
ALCD2ir: Alcohol dehydrogenase  reverse rxn  acetaldehyde   ethanol | Acetaldehyde + H+ + NADH -> Ethanol + NAD+ | cytosol | 1.1.1.71 | WP_008991811.1 | -
ALCD2x: Alcohol dehydrogenase (ethanol) | Ethanol + NAD+ <-> Acetaldehyde + H+ + NADH | cytosol | 1.1.1.71 | WP_008991811.1 | -